Organism: Aquilegia oxysepala
Source: MapMan bin assignment (PLAZA 5.0)

Genes assigned to this bin (2):
- Aqoxy1G00258
- Aqoxy5G01094

MapMan bin: Lipid metabolism > phytosterol biosynthesis > plant sterol pathway > sterol C-24 methyltransferase
Identifier: 5.5.1.1
Parent bin: Lipid metabolism > phytosterol biosynthesis > plant sterol pathway
